DNAJB11: predicted functional interactions
Reactome functional interaction network. Organism: Homo sapiens.

- DNAJB11 has a predicted functional interaction (classifier score) with CALR (0.91), CALR3 (0.89), DNAJC3 (0.90), HSP90B1 (0.92), HYOU1 (0.96), MMS19 (0.91), P4HB (0.93), PDIA3 (0.93), PDIA4 (0.95), PDIA5 (0.96), PDIA6 (0.99), PPIB (0.91), TXNDC5 (0.94).